# Exopolysaccharide biosynthesis - Dermacoccus nishinomiyaensis
KEGG pathway dni00543
Organism: Dermacoccus nishinomiyaensis (Prokaryotes > Bacteria > Actinomycetota > Dermacoccus)
Projected from a reference pathway through KEGG orthologs, so not all of it need apply to this organism.
Class: Metabolism > Glycan biosynthesis and metabolism

Genes:
* HX89_04810: UDP-N-acetylmuramyl pentapeptide phosphotransferase [K02851; EC 2.7.8.33, 2.7.8.35]
* HX89_02235: serine acetyltransferase [K00640; EC 2.3.1.30]
* HX89_10390: glycosyl transferase family 2 [K16557; EC 2.4.-.-]
